Pathway: Hormone signaling - Suncus etruscus (white-toothed pygmy shrew)
KEGG pathway setr04081
Organism: Suncus etruscus (white-toothed pygmy shrew) (Eukaryotes > Animals > Mammals > Eulipotyphla)
Derived from the reference map by orthology, which does not show that the pathway is active here.
Class: Environmental Information Processing > Signaling molecules and interaction

## Interactions and regulation (reference wiring, genes placed by orthology)
  Key: -> activation, -| inhibition, => induced expression, =| repressed expression, --- binding, -+- dissociation, ..> indirect effect, -/- lost interaction, ... state change.
  TRH -> TRHR/126018395 [TRHR]
  TRHR/126018395 [TRHR] -> GNA11 group (GNA11, GNA14, GNA15, GNB1, GNB2, GNB3, GNB4, GNB5, GNG2, GNG3, GNG4, GNG5, GNG7, GNG8, GNG10, GNG11, GNG12, GNG14, GNG13, GNGT1, GNGT2, 126003511 [GNAQ], 126026239 [GNG5], 125999484 [GNG10], 126000312 [GNG10], 126003829 [GNG10], 126010869 [GNG10], 126010895 [GNG10], 126020118 [GNG10], 126020263 [GNG10], 126023960 [GNG10], 126033760 [GNG10])
  GNA11 group -> PLCB1 group (PLCB1, PLCB3, PLCB4, PLCB2)
  NPPA -> NPR1; NPR3
  NPR1 -> 3',5'-Cyclic GMP
  3',5'-Cyclic GMP -> PRKG1/PRKG2
  NPR3 -> GNAI3 group (GNAI3, GNAI2, GNAI1, GNAO1, GNB1, GNB2, GNB3, GNB4, GNB5, GNG2, GNG3, GNG4, GNG5, GNG7, GNG8, GNG10, GNG11, GNG12, GNG14, GNG13, GNGT1, GNGT2, 126026239 [GNG5], 125999484 [GNG10], 126000312 [GNG10], 126003829 [GNG10], 126010869 [GNG10], 126010895 [GNG10], 126020118 [GNG10], 126020263 [GNG10], 126023960 [GNG10], 126033760 [GNG10])
  GNAI3 group -| ADCY1 group (ADCY1, ADCY2, ADCY3, ADCY4, ADCY5, ADCY6, ADCY7, ADCY8, ADCY9)
  ADCY1 group -> 3',5'-Cyclic AMP
  3',5'-Cyclic AMP -> PRKACB/PRKACA
  Urodilatin -> NPR3; NPR1
  GHRH -> GHRHR
  GHRHR -> GNAS group (GNAS, GNB1, GNB2, GNB3, GNB4, GNB5, GNG2, GNG3, GNG4, GNG5, GNG7, GNG8, GNG10, GNG11, GNG12, GNG14, GNG13, GNGT1, GNGT2, 126013337 [GNAS], 126026239 [GNG5], 125999484 [GNG10], 126000312 [GNG10], 126003829 [GNG10], 126010869 [GNG10], 126010895 [GNG10], 126020118 [GNG10], 126020263 [GNG10], 126023960 [GNG10], 126033760 [GNG10])
  GNAS group -> ADCY1 group
  SST -> SSTR1 group (SSTR1, SSTR2, SSTR3, SSTR4, SSTR5)
  SSTR1 group -> GNAI3 group
  GNRH1/126017487 [GNRH] -> GNRHR/126020611 [GNRHR]
  GNRHR/126020611 [GNRHR] -> GNA11 group; GNAS group
  CRH group (CRH, UCN, UCN2, UCN3) -> CRHR1/CRHR2
  CRHR1/CRHR2 -> GNA11 group; GNAI3 group; GNAS group
  NPPC -> NPR2; NPR3
  NPR2 -> 3',5'-Cyclic GMP
  L-Noradrenaline/L-Adrenaline -> ADRA1A/ADRA1B/ADRA1D; ADRA2A/ADRA2B/ADRA2C; ADRB1/ADRB2/ADRB3
  ADRB1/ADRB2/ADRB3 -> GNAS group; GNAI3 group
  ADRA2A/ADRA2B/ADRA2C -> GNAI3 group
  ADRA1A/ADRA1B/ADRA1D -> GNA11 group
  HCRT -> HCRTR1/HCRTR2
  HCRTR1/HCRTR2 -> GNA11 group; GNAS group
  PRLH -> PRLHR
  PRLHR -> GNA11 group; GNAI3 group
  AGT -> AGTR1; AGTR2
  AGTR2 -> GNAI3 group
  GNAI3 group -> NOS1
  AGTR1 -> GNA11 group
  HAMP -| SLC40A1
  Dopamine -> DRD1; DRD2/DRD3/DRD4; the complex of DRD1 + DRD2
  DRD2/DRD3/DRD4 -> GNAI3 group
  DRD1 -> GNAS group
  DRD1 -> GNA11 group
  DRD1 --- DRD2
  PMCH -> MCHR1/MCHR2
  MCHR1/MCHR2 -> GNA11 group; GNAI3 group
  OXT -> OXTR
  OXTR -> GNA11 group
  AVP -> AVPR1A/AVPR1B; AVPR2
  AVPR2 -> GNA11 group
  AVPR1A/AVPR1B -> GNAS group
  IGF1/IGF2 -> IGF1R
  IGF1R -> IRS1 group (IRS1, IRS2, IRS4, 126029954 [IRS3])
  IRS1 group -> PIK3CD group (PIK3CD, PIK3CB, PIK3CA, PIK3R1, PIK3R3, PIK3R2)
  INS -> INSR
  INSR -> IRS1 group
  GCG -> GCGR
  GCGR -> GNAS group; GNA11 group
  PENK/PDYN/PNOC -> OPRD1 group (OPRD1, OPRK1, OPRM1, OPRL1)
  OPRD1 group -> GNA11 group; GNAI3 group
  TSHB/CGA -> TSHR
  TSHR -> GNAS group; GNA11 group
  126001118 [GH] -> GHR
  GHR -> JAK2
  JAK2 -> 126016931 [STAT5A]/126016963 [STAT5B]
  beta-Endorphin -> OPRD1 group
  IAPP -> CALCR/RAMP2/RAMP3
  CALCR/RAMP2/RAMP3 -> GNAS group
  EPO -> EPOR
  EPOR -> JAK2
  GHRL -> GHSR
  GHSR -> GNAS group; GNA11 group
  FSHB/CGA -> FSHR
  FSHR -> GNAS group
  3',5'-Cyclic AMP -> RAPGEF3/RAPGEF4
  CGA/126028616 [LHB] -> LHCGR
  LHCGR -> GNAS group; GNA11 group
  alpha-Melanotropin/beta-Melanotropin/gamma-Melanotropin -> MC2R/MC4R/MC5R
  MC2R/MC4R/MC5R -> GNAS group; GNAI3 group; GNA11 group
  Corticotropin -> MC2R/MC4R/MC5R
  GAST -> CCKBR
  CCKBR -> GNA11 group; GNA12 group (GNA12, GNA13, GNB1, GNB2, GNB3, GNB4, GNB5, GNG2, GNG3, GNG4, GNG5, GNG7, GNG8, GNG10, GNG11, GNG12, GNG14, GNG13, GNGT1, GNGT2, 126026239 [GNG5], 125999484 [GNG10], 126000312 [GNG10], 126003829 [GNG10], 126010869 [GNG10], 126010895 [GNG10], 126020118 [GNG10], 126020263 [GNG10], 126023960 [GNG10], 126033760 [GNG10])
  GNA12 group -> RHOA
  GUCA2A/GUCA2B -> GUCY2C
  GUCY2C -> 3',5'-Cyclic GMP
  CCK -> CCKAR/CCKBR
  CCKAR/CCKBR -> GNA11 group; GNA12 group
  GIP -> GIPR
  GIPR -> GNAS group
  PRL -> PRLR
  PRLR -> JAK2
  JAK2 -> STAT3/126016931 [STAT5A]/126016963 [STAT5B]
  Triiodothyronine -> THRA/THRB
  VIP -> VIPR1/VIPR2
  VIPR1/VIPR2 -> GNAS group; GNAI3 group; GNA11 group
  Glucagon-like peptide 1 -> GLP1R
  GLP1R -> GNAS group; GNA11 group
  CALCB -> CALCR
  CALCR -> GNAS group; GNAI3 group; GNA11 group
  Triiodothyronine -> ITGAV/ITGB3
  ITGAV/ITGB3 -> PLCB1 group; SRC
  Thyroxine -> ITGAV/ITGB3
  Calcitonin gene-related peptide 1/Calcitonin gene-related peptide 2 -> CALCR
  MLN -> MLNR
  AMH -> AMHR2
  AMHR2 -> SMAD1/SMAD5/SMAD9
  AMHR2 --- ACVR1/BMPR1A/BMPR1B
  SMAD1/SMAD5/SMAD9 -> SMAD4
  Estradiol-17beta -> ESR1/ESR2
  ESR1/ESR2 -> SRC
  SRC -> PIK3CD group
  PTH -> PTH1R
  PTH1R -> GNA11 group; GNAS group
  PTHLH -> PTH1R
  ADIPOQ -> ADIPOR1 group (ADIPOR1, ADIPOR2, 125999227 [ADIPOR], 126007266 [ADIPOR])
  ADIPOR1 group -> APPL1
  APPL1 -> STK11
  LEP -> LEPR
  LEPR -> JAK2
  THPO -> MPL
  MPL -> JAK2

## Genes
  PIK3CD (126011501): phosphatidylinositol 4,5-bisphosphate 3-kinase catalytic subunit delta isoform [K00922; EC 2.7.1.153]
  PIK3CB (126012035): phosphatidylinositol 4,5-bisphosphate 3-kinase catalytic subunit beta isoform [K00922; EC 2.7.1.153]
  PIK3CA (126012036): phosphatidylinositol 4,5-bisphosphate 3-kinase catalytic subunit alpha isoform [K00922; EC 2.7.1.153]
  DIO1 (126011260): type I iodothyronine deiodinase [K01562; EC 1.21.99.4]
  PIK3R1 (126001552): LOW QUALITY PROTEIN: phosphatidylinositol 3-kinase regulatory subunit alpha [K02649]
  PIK3R3 (126011086): phosphatidylinositol 3-kinase regulatory subunit gamma isoform X1 [K02649]
  PIK3R2 (126030200): phosphatidylinositol 3-kinase regulatory subunit beta [K02649]
  ADRA1A (126003304): alpha-1A adrenergic receptor [K04135]
  ADRA1B (126011895): alpha-1B adrenergic receptor [K04136]
  ADRA1D (126017327): alpha-1D adrenergic receptor [K04137]
  ADRA2A (126033623): alpha-2A adrenergic receptor isoform X1 [K04138]
  ADRA2B (126024626): alpha-2B adrenergic receptor [K04139]
  ADRA2C (126032391): LOW QUALITY PROTEIN: alpha-2C adrenergic receptor [K04140]
  ADRB1 (125994915): beta-1 adrenergic receptor [K04141]
  ADRB2 (126024759): beta-2 adrenergic receptor [K04142]
  ADRB3 (126007252): LOW QUALITY PROTEIN: beta-3 adrenergic receptor [K04143]
  DRD1 (126012227): D(1A) dopamine receptor [K04144]
  DRD2 (126016140): D(2) dopamine receptor [K04145]
  DRD3 (126026070): D(3) dopamine receptor [K04146]
  DRD4 (126018830): D(4) dopamine receptor [K04147]
  AGTR1 (126025545): type-1 angiotensin II receptor [K04166]
  AGTR2 (125999036): type-2 angiotensin II receptor [K04167]
  CCKAR (126032353): cholecystokinin receptor type A [K04194]
  CCKBR (126018162): gastrin/cholecystokinin type B receptor [K04195]
  MC2R (126004475): adrenocorticotropic hormone receptor [K04200]
  MC4R (126020599): melanocortin receptor 4 [K04202]
  MC5R (126003763): melanocortin receptor 5 [K04203]
  OPRD1 (126011195): delta-type opioid receptor [K04213]
  OPRK1 (126020447): kappa-type opioid receptor [K04214]
  OPRM1 (125996440): mu-type opioid receptor [K04215]
  OPRL1 (126014148): nociceptin receptor isoform X1 [K04216]
  SSTR1 (125998627): somatostatin receptor type 1 [K04217]
  SSTR2 (126003444): LOW QUALITY PROTEIN: somatostatin receptor type 2 [K04218]
  SSTR3 (126006261): somatostatin receptor type 3 [K04219]
  SSTR4 (126011487): somatostatin receptor type 4 [K04220]
  SSTR5 (126001572): somatostatin receptor type 5 [K04221]
  AVPR1A (126022173): vasopressin V1a receptor [K04226]
  AVPR1B (126004384): vasopressin V1b receptor [K04227]
  AVPR2 (125998952): vasopressin V2 receptor [K04228]
  OXTR (125998066): oxytocin receptor [K04229]
  HCRTR1 (126011133): orexin/Hypocretin receptor type 1 [K04238]
  HCRTR2 (126013818): orexin receptor type 2 [K04239]
  FSHR (126024604): follicle-stimulating hormone receptor [K04247]
  LHCGR (126023931): lutropin-choriogonadotropic hormone receptor [K04248]
  TSHR (126003998): thyrotropin receptor [K04249]
  126020611: gonadotropin-releasing hormone II receptor-like [K04280]
  GNRHR (126032364): gonadotropin-releasing hormone receptor [K04280]
  TRHR (126009459): thyrotropin-releasing hormone receptor [K04282]
  126018395: thyrotropin-releasing hormone receptor [K04282]
  GHSR (126011183): growth hormone secretagogue receptor type 1 [K04284]
  PRLHR (125994934): prolactin-releasing peptide receptor [K04314]
  MCHR1 (126006278): melanin-concentrating hormone receptor 1 [K04320]
  PRKACB (126005939): cAMP-dependent protein kinase catalytic subunit beta isoform X1 [K04345; EC 2.7.11.11]
  PRKACA (126030328): cAMP-dependent protein kinase catalytic subunit alpha [K04345; EC 2.7.11.11]
  GNA12 (126030440): guanine nucleotide-binding protein subunit alpha-12 [K04346]
  GNG12 (126010822): guanine nucleotide-binding protein G(I)/G(S)/G(O) subunit gamma-12 [K04347]
  GNG14 (126030830): putative guanine nucleotide-binding protein G(I)/G(S)/G(O) subunit gamma-14 [K04347]
  RAPGEF4 (126009160): rap guanine nucleotide exchange factor 4 isoform X1 [K04351]
  JAK2 (126009984): tyrosine-protein kinase JAK2 [K04447; EC 2.7.10.2]
  SMAD4 (126020077): mothers against decapentaplegic homolog 4 [K04501]
  RHOA (126014129): LOW QUALITY PROTEIN: transforming protein RhoA [K04513]
  INS (126019098): insulin [K04526]
  INSR (126031127): insulin receptor [K04527; EC 2.7.10.1]
  GNAO1 (126027101): guanine nucleotide-binding protein G(o) subunit alpha isoform X1 [K04534]
  GNB1 (126011605): guanine nucleotide-binding protein G(I)/G(S)/G(T) subunit beta-1 [K04536]
  GNB2 (126031035): guanine nucleotide-binding protein G(I)/G(S)/G(T) subunit beta-2 [K04537]
  GNB4 (126012077): guanine nucleotide-binding protein subunit beta-4 [K04538]
  GNB5 (126002081): guanine nucleotide-binding protein subunit beta-5 [K04539]
  GNG3 (126017910): guanine nucleotide-binding protein G(I)/G(S)/G(O) subunit gamma-3 [K04540]
  GNG4 (126030791): guanine nucleotide-binding protein G(I)/G(S)/G(O) subunit gamma-4 [K04541]
  GNG5 (126005956): guanine nucleotide-binding protein G(I)/G(S)/G(O) subunit gamma-5 [K04542]
  126026239: guanine nucleotide-binding protein G(I)/G(S)/G(O) subunit gamma-5 [K04542]
  GNG7 (126031195): guanine nucleotide-binding protein G(I)/G(S)/G(O) subunit gamma-7 [K04543]
  GNG8 (126028279): guanine nucleotide-binding protein G(I)/G(S)/G(O) subunit gamma-8 [K04544]
  125999484: guanine nucleotide-binding protein G(I)/G(S)/G(O) subunit gamma-10 [K04545]
  126000312: guanine nucleotide-binding protein G(I)/G(S)/G(O) subunit gamma-10-like [K04545]
  126003829: guanine nucleotide-binding protein G(I)/G(S)/G(O) subunit gamma-10 [K04545]
  126010869: guanine nucleotide-binding protein G(I)/G(S)/G(O) subunit gamma-10 [K04545]
  126010895: guanine nucleotide-binding protein G(I)/G(S)/G(O) subunit gamma-10-like [K04545]
  126020118: guanine nucleotide-binding protein G(I)/G(S)/G(O) subunit gamma-10 [K04545]
  126020263: guanine nucleotide-binding protein G(I)/G(S)/G(O) subunit gamma-10-like [K04545]
  126023960: guanine nucleotide-binding protein G(I)/G(S)/G(O) subunit gamma-10 [K04545]
  GNG10 (126024701): guanine nucleotide-binding protein G(I)/G(S)/G(O) subunit gamma-10 [K04545]
  126033760: guanine nucleotide-binding protein G(I)/G(S)/G(O) subunit gamma-10 [K04545]
  GNG11 (126024681): guanine nucleotide-binding protein G(I)/G(S)/G(O) subunit gamma-11 [K04546]
  GNG13 (126001569): guanine nucleotide-binding protein G(I)/G(S)/G(O) subunit gamma-13 [K04547]
  GNGT1 (126024671): guanine nucleotide-binding protein G(T) subunit gamma-T1 [K04548]
  GNGT2 (126020139): guanine nucleotide-binding protein G(I)/G(S)/G(O) subunit gamma-T2 [K04549]
  CALCR (126024780): calcitonin receptor [K04576]
  CRHR1 (126018034): corticotropin-releasing factor receptor 1 [K04578]
  CRHR2 (126025483): corticotropin-releasing factor receptor 2 [K04579]
  GIPR (126028576): gastric inhibitory polypeptide receptor [K04580]
  GLP1R (125996431): glucagon-like peptide 1 receptor [K04581]
  GCGR (126013358): glucagon receptor isoform X1 [K04583]
  GHRHR (126026293): growth hormone-releasing hormone receptor [K04584]
  PTH1R (126014039): parathyroid hormone/parathyroid hormone-related peptide receptor [K04585]
  VIPR1 (126020195): vasoactive intestinal polypeptide receptor 1 [K04589]
  VIPR2 (126026283): vasoactive intestinal polypeptide receptor 2 [K04590]
  GNAI3 (125997317): guanine nucleotide-binding protein G(i) subunit alpha-3 [K04630]
  GNAI2 (126014071): guanine nucleotide-binding protein G(i) subunit alpha-2 [K04630]
  GNAI1 (126022872): guanine nucleotide-binding protein G(i) subunit alpha-1 [K04630]
  GNAS (126013317): LOW QUALITY PROTEIN: guanine nucleotide-binding protein G(s) subunit alpha [K04632]
  126013337: neuroendocrine secretory protein 55-like [K04632]
  126003511: guanine nucleotide-binding protein G(q) subunit alpha [K04634]
  GNA11 (126030452): guanine nucleotide-binding protein subunit alpha-11 [K04635]
  GNA14 (126003512): guanine nucleotide-binding protein subunit alpha-14 [K04636]
  GNA15 (126030453): guanine nucleotide-binding protein subunit alpha-15 [K04637]
  GNA13 (126018343): guanine nucleotide-binding protein subunit alpha-13 isoform X1 [K04639]
  AMH (126030041): anti-mullerian hormone [K04665]
  AMHR2 (126022542): anti-Muellerian hormone type-2 receptor [K04672; EC 2.7.11.30]
  BMPR1A (126033680): bone morphogenetic protein receptor type-1A [K04673; EC 2.7.11.30]
  ACVR1 (126008844): activin receptor type-1 isoform X1 [K04675; EC 2.7.11.30]
  SMAD1 (126003736): mothers against decapentaplegic homolog 1 [K04676]
  STAT3 (126020260): signal transducer and activator of transcription 3 [K04692]
  MCHR2 (126007103): melanin-concentrating hormone receptor 2 [K05054]
  LEPR (126011639): leptin receptor [K05062]
  EPOR (126030358): erythropoietin receptor [K05079]
  GHR (126001066): growth hormone receptor [K05080]
  PRLR (126000409): LOW QUALITY PROTEIN: prolactin receptor [K05081]
  MPL (126011697): thrombopoietin receptor [K05082]
  IGF1R (126021814): insulin-like growth factor 1 receptor [K05087; EC 2.7.10.1]
  CCK (126020803): cholecystokinin [K05226]
  POMC (126024045): pro-opiomelanocortin [K05228]
  PMCH (126022307): pro-MCH [K05229]
  SST (126012005): somatostatin [K05237]
  AVP (126017464): vasopressin-neurophysin 2-copeptin [K05242]
  OXT (126017482): oxytocin-neurophysin 1 [K05243]
  HCRT (126000844): hypocretin neuropeptide precursor [K05246]
  FSHB (126018014): follitropin subunit beta [K05250]
  TSHB (125997604): thyrotropin subunit beta [K05251]
  GNRH1 (126004396): progonadoliberin-1 [K05252]
  126017487: progonadoliberin-2 isoform X1 [K05252]
  TRH (125998265): thyrotropin releasing hormone [K05253]
  GHRL (125998101): appetite-regulating hormone [K05254]
  CRH (126020383): corticoliberin [K05256]
  UCN2 (126014111): urocortin-2 [K05257]
  UCN3 (126014199): urocortin-3 [K05257]
  GIP (125997755): gastric inhibitory polypeptide [K05258]
  GCG (126009037): pro-glucagon [K05259]
  GHRH (126018374): somatoliberin [K05260]
  PTH (126018987): parathyroid hormone [K05261]
  VIP (125995745): VIP peptides [K05264]
  MLN (125995815): promotilin [K05265]
  MLNR (126015948): motilin receptor [K05266]
  PRLH (126009324): prolactin-releasing peptide [K05269]
  LEP (126011924): leptin [K05424]
  EPO (126029950): erythropoietin [K05437]
  126001118: growth hormone [K05438]
  PRL (125995838): prolactin [K05439]
  IGF1 (126022310): insulin-like growth factor I isoform X1 [K05459]
  THRA (126017524): thyroid hormone receptor alpha isoform X1 [K05547]
  SRC (126017330): proto-oncogene tyrosine-protein kinase Src isoform X1 [K05704; EC 2.7.10.2]
  PLCB1 (126017277): 1-phosphatidylinositol 4,5-bisphosphate phosphodiesterase beta-1 isoform X1 [K05858; EC 3.1.4.11]
  PLCB3 (126017588): 1-phosphatidylinositol 4,5-bisphosphate phosphodiesterase beta-3 [K05858; EC 3.1.4.11]
  PLCB4 (126018105): 1-phosphatidylinositol 4,5-bisphosphate phosphodiesterase beta-4 isoform X1 [K05858; EC 3.1.4.11]
  PLCB2 (126024570): 1-phosphatidylinositol 4,5-bisphosphate phosphodiesterase beta-2 [K05858; EC 3.1.4.11]
  ITGAV (126008895): integrin alpha-V [K06487]
  ITGB3 (126020271): integrin beta-3 [K06493]
  THPO (126012076): thrombopoietin isoform X1 [K06854]
  IRS2 (126015552): insulin receptor substrate 2 [K07187]
  ADIPOQ (126011986): adiponectin [K07296]
  125999227: adiponectin receptor [K07297]
  ADIPOR1 (126004198): adiponectin receptor protein 1 [K07297]
  126007266: adiponectin receptor [K07297]
  ADIPOR2 (126022342): adiponectin receptor protein 2 [K07297]
  STK11 (126029629): serine/threonine-protein kinase STK11 [K07298; EC 2.7.11.1]
  PRKG1 (125995118): cGMP-dependent protein kinase 1 [K07376; EC 2.7.11.12]
  GNB3 (126006589): guanine nucleotide-binding protein G(I)/G(S)/G(T) subunit beta-3 [K07825]
  GNG2 (125999572): guanine nucleotide-binding protein G(I)/G(S)/G(O) subunit gamma-2 [K07826]
  RAPGEF3 (126022758): rap guanine nucleotide exchange factor 3 [K08014]
  IAPP (126022833): islet amyloid polypeptide [K08039]
  ADCY1 (126029834): adenylate cyclase type 1 [K08041; EC 4.6.1.1]
  ADCY2 (126000769): adenylate cyclase type 2 [K08042; EC 4.6.1.1]
  ADCY3 (126024026): adenylate cyclase type 3 [K08043; EC 4.6.1.1]
  ADCY4 (126001049): adenylate cyclase type 4 [K08044; EC 4.6.1.1]
  ADCY5 (126026247): adenylate cyclase type 5 [K08045; EC 4.6.1.1]
  ADCY6 (126022668): adenylate cyclase type 6 [K08046; EC 4.6.1.1]
  ADCY7 (126027080): adenylate cyclase type 7 [K08047; EC 4.6.1.1]
  ADCY8 (125997104): adenylate cyclase type 8 isoform X1 [K08048; EC 4.6.1.1]
  ADCY9 (126001221): adenylate cyclase type 9 [K08049; EC 4.6.1.1]
  SLC16A10 (126007120): MFS transporter, MCT family, solute carrier family 16 (monocarboxylic acid transporters), member 10 [K08187]
  SLC16A2 (125999201): MFS transporter, MCT family, solute carrier family 16 (monocarboxylic acid transporters), member 2 [K08231]
  THRB (125997878): thyroid hormone receptor beta [K08362]
  RAMP2 (126019854): receptor activity modifying protein 2 [K08448]
  RAMP3 (126031398): LOW QUALITY PROTEIN: receptor activity-modifying protein 3 [K08449]
  126028616: lutropin subunit beta-like [K08521]
  CGA (126006779): glycoprotein hormones alpha chain [K08522]
  ESR1 (125996530): estrogen receptor [K08550]
  ESR2 (126003940): estrogen receptor beta [K08551]
  APPL1 (126013203): DCC-interacting protein 13-alpha isoform X1 [K08733]
  126022853: solute carrier organic anion transporter family, member 1C [K08747]
  AGT (126013421): angiotensinogen [K09821]
  126016931: signal transducer and activator of transcription 5A [K11223]
  126016963: signal transducer and activator of transcription 5B [K11224]
  GUCY2C (126022034): guanylyl cyclase C [K12320; EC 4.6.1.2]
  NPR1 (126020789): atrial natriuretic peptide receptor 1 [K12323; EC 4.6.1.2]
  NPR2 (126008796): atrial natriuretic peptide receptor 2 isoform X1 [K12324; EC 4.6.1.2]
  NPR3 (126001820): atrial natriuretic peptide clearance receptor [K12325]
  CALCB (126018982): calcitonin gene-related peptide 2 isoform X1 [K12332]
  NPPA (126011620): natriuretic peptide A [K12334]
  NPPC (126002103): natriuretic peptide C [K12336]
  NOS1 (126030681): nitric oxide synthase, brain [K13240; EC 1.14.13.39]
  BMPR1B (126032324): bone morphogenetic protein receptor type-1B [K13578; EC 2.7.11.30]
  GAST (126020076): gastrin [K13768]
  IGF2 (126019086): insulin-like growth factor II isoform X1 [K13769]
  SLC40A1 (126008925): solute carrier family 40 (iron-regulated transporter), member 1 [K14685]
  HEPH (125999161): hephaestin isoform X1 [K14735; EC 1.16.3.1]
  HEPHL1 (126016028): ferroxidase HEPHL1 [K14735; EC 1.16.3.1]
  PDYN (126017434): proenkephalin-B [K15840]
  IRS1 (126001122): insulin receptor substrate 1 [K16172]
  SMAD5 (126027745): mothers against decapentaplegic homolog 5 [K16790]
  SMAD9 (126016238): mothers against decapentaplegic homolog 9 [K16791]
  126029954: insulin receptor substrate 3 [K17445]
  IRS4 (125999066): LOW QUALITY PROTEIN: insulin receptor substrate 4 [K17446]
  DIO2 (126004121): type II iodothyronine deiodinase [K17904; EC 1.21.99.4]
  PENK (126020450): proenkephalin-A isoform X1 [K18832]
  PRKG2 (126032201): LOW QUALITY PROTEIN: cGMP-dependent protein kinase 2 [K19477; EC 2.7.11.12]
  PTHLH (126022828): parathyroid hormone-related hormone [K22608]
  HAMP (126027699): hepcidin [K23106]
  UCN (126023841): LOW QUALITY PROTEIN: urocortin [K23142]
  GUCA2A (126011361): guanylate cyclase activator 2 [K25556]
  GUCA2B (126011708): guanylate cyclase activator 2 [K25556]
  PNOC (126005840): prepronociceptin [K25696]
